Organism: Ananas comosus
Source: MapMan bin assignment (PLAZA 5.0)

Genes assigned to this bin (2):
- Aco029127
- LOC109726121 (6,7-dimethyl-8-ribityllumazine synthase, chloroplastic)

MapMan bin: Coenzyme metabolism > FMN/FAD biosynthesis > lumazine synthase (RibE)
Identifier: 7.10.7
Parent bin: Coenzyme metabolism > FMN/FAD biosynthesis
